Pathway: Ubiquinone and other terpenoid-quinone biosynthesis - Pseudonocardia alni
KEGG pathway palq00130
Organism: Pseudonocardia alni (Prokaryotes > Bacteria > Actinomycetota > Pseudonocardia)
The steps and any description are KEGG's general ones. This genome's genes are matched to them by orthology.
Only part of this genome's gene assignments is listed here.
Class: Metabolism > Metabolism of cofactors and vitamins

Ubiquinone (UQ), also called coenzyme Q, and plastoquinone (PQ) are electron carriers in oxidative phosphorylation and photosynthesis, respectively. The quinoid nucleus of ubiquinone is derived from the shikimate pathway; 4-hydroxybenzoate is directly formed from chorismate in bacteria, while it can be formed from either chorismate or tyrosine in yeast. The following biosynthesis of terpenoid moiety involves reactions of prenylation, decarboxylation, and three hydroxylations alternating with three methylations. The order of these reactions are somewhat different between bacteria and yeast. Phylloquinone (vitamin K1), menaquinone (vitamin K2), and tocopherol (vitamin E) are fat-soluble vitamins. Phylloquinone is a compound present in all photosynthetic plants serving as a cofactor for photosystem I-mediated electron transport. Menaquinone is an obligatory component of the electron-transfer pathway in bacteria.

## Reactions
- Chorismate <=> Isochorismate (R01717, EC 5.4.4.2). Catalysed by menaquinone-specific isochorismate synthase: PaSha_14450.
